AGORA2 Gottschalkia acidurici 9a: Reactions with no subsystem
Organism: Gottschalkia acidurici 9a
1 reaction.

- 0.0030965 10-Formyltetrahydrofolate + 0.0030965 2-Demethylmenaquinone 8 + 0.0030965 5-Methyltetrahydrofolate + 0.0030965 acyl carrier protein + 0.025011 Peptidoglycan polymer (n subunits) + 0.0030965 Adenosylcobalamin + 0.42793 L-alanine + 0.0030965 S-Adenosyl-L-methionine + 0.2467 L-arginine + 0.20083 L-asparagine + 0.20083 L-aspartate + 40.1102 ATP + 0.0030965 calcium(2+) + 0.0030965 Chloride + 0.010648 cardiolipin (tetraoctadecanoyl, n-C18:0) + 0.010648 cardiolipin (14-methyl-hexadecanoyl, anteiso-C17) + 0.010648 cardiolipin (15-methyl-hexadecanoyl, iso-C17) + 0.0030965 CoA + 0.0030965 Co2+ + 0.084104 CTP + 0.0030965 Cu2+ + 0.076147 L-cysteine + 0.022455 dATP + 0.0095932 dCTP + 0.0095932 dGTP + DNA replication + 0.022455 dTTP + 0.0030965 FAD + 0.0030965 Fe2+ + 0.0030965 Fe3+ + 0.21909 L-glutamine + 0.21909 L-glutamate + 0.50987 Glycine + 0.001806 glycerol teichoic acid (n=45), linked, unsubstituted + 0.001806 glycerol teichoic acid (n=45), linked, D-ala substituted + 0.001806 glycerol teichoic acid (n=45), linked, glucose substituted + 0.0030965 Reduced glutathione + 0.13541 GTP + 35.5403 H2O + 0.079264 L-histidine + 0.2418 L-isoleucine + 0.0030965 potassium + 0.37539 L-leucine + 0.28544 L-lysine + 0.1278 L-methionine + 0.0030965 magnesium + 0.0030965 Mn2+ + 0.0030965 Menaquinone 8 + 0.0030965 NAD+ + 0.0030965 NADP+ + 0.010648 phosphatidylethanolamine (dioctadecanoyl, n-C18:0) + 0.010648 Phosphatidylethanolamine (14-methyl-hexadecanoyl, anteiso-C17) + 0.010648 Phosphatidylethanolamine (15-methyl-hexadecanoyl, iso-C17) + 0.010648 Phosphatidylglycerol (dioctadecanoyl, n-C18:0) + 0.010648 Phosphatidylglycerol (14-methyl-hexadecanoyl, anteiso-C17) + 0.010648 Phosphatidylglycerol (15-methyl-hexadecanoyl, iso-C17) + 0.15452 L-phenylalanine + 0.0030965 Protoheme + 0.18435 L-proline + Protein biosynthesis + 0.0030965 Putrescine + 0.0030965 Pyridoxal 5-phosphate + 0.0030965 Ubiquinone-8 + 0.0030965 Riboflavin + RNA transcription + 0.17946 L-serine + 0.0030965 Siroheme + 0.0030965 sulfate + 0.0030965 Spermidine + 0.001885 minor teichoic acid (acetylgalactosamine glucose phosphate, n=30) + 0.0030965 5,6,7,8-Tetrahydrofolate + 0.0030965 Thiamine diphosphate + 0.21107 L-threonine + 0.047202 L-tryptophan + 0.12068 L-tyrosine + 0.025011 Undecaprenyl diphosphate + 0.090832 UTP + 0.35223 L-valine + 0.0030965 Zinc → 0.025011 Peptidoglycan polymer (n-1 subunits) + 40 ADP + 0.0030965 apoprotein + Produced biomass + 0.0030965 Cobinamide + 0.0030965 5,6-Dimethylbenzimidazole + 40 H+ + 39.9969 phosphate + 0.48461 Diphosphate in the cytoplasm. bio1, no gene assigned.